MapMan bin: Protein modification > methylation
Species: Solanum tuberosum
Database: MapMan bin assignment (Mercator4 v7, UniTato)
Identifier: 18.11
Parent bin: Protein modification
Child terms with annotated genes: Protein modification > methylation > lysine N-methyltransferase activities (7); Protein modification > methylation > arginine N-methyltransferase activities (2); 18 > 11 > 3 (1)

Protein modification > methylation > lysine N-methyltransferase activities (7):
Soltu.DM.01G000670, Soltu.DM.01G032580, Soltu.DM.02G002010, Soltu.DM.02G020830, Soltu.DM.04G015380, Soltu.DM.06G008180, Soltu.DM.07G024080

Protein modification > methylation > arginine N-methyltransferase activities (2):
- Soltu.DM.06G017810
- Soltu.DM.08G015540

18 > 11 > 3 (1):
Soltu.DM.08G001680
